L-homocysteine biosynthesis in Eggerthella lenta DSM 2243

Class: Amino-acid biosynthesis. Proteins placed by automatic annotation (unreviewed entries).

Sub-pathway: L-homocysteine from S-adenosyl-L-homocysteine
Step 1 of 1: adenosylhomocysteinase (EC 3.13.2.1). Genes: ahcY (Elen_1209, C8WGD8)
  S-adenosyl-L-homocysteine + H2O = L-homocysteine + adenosine [RHEA:21708]
